One subsystem of EMBL GEMs Lunatimonas lonarensis AK24, a genome-scale metabolic model of Lunatimonas lonarensis AK24: 11 reactions and 13 genes.
The model file names no subsystems; reactions are grouped by the subsystem or pathway that their identifiers have in BiGG, VMH, KEGG or MetaCyc, so a group may be only a fragment of its pathway.

1. Oxoglutarate dehydrogenase (dihydrolipoamide S-succinyltransferase), EC 2.3.1.61
   CoA + S Succinyldihydrolipoamide -> Succinyl-CoA + Dihydrolipoamide  (cytosol)
   Genes: WP_010853828.1

2. Succinyl-CoA synthetase (ADP-forming), EC 6.2.1.5
   ATP + CoA + Succinate <-> ADP + Phosphate + Succinyl-CoA  (cytosol)
   Genes: WP_010853540.1 and WP_010855391.1

3. Fumarase, EC 4.2.1.2
   Fumarate + H2O <-> L-Malate  (cytosol)
   Genes: WP_010852875.1

4. Malate dehydrogenase, EC 1.1.1.37
   L-Malate + NAD+ <-> H+ + NADH + Oxaloacetate  (cytosol)
   Genes: WP_010856654.1 or WP_035806956.1

5. Citrate synthase, EC 2.3.3.3
   Acetyl-CoA + H2O + Oxaloacetate -> Citrate + CoA + H+  (cytosol)
   Genes: WP_010854200.1

6. Aconitase, EC 4.2.1.3
   Citrate <-> Isocitrate  (cytosol)
   Genes: WP_010852981.1 or WP_010855346.1

7. Aconitase (half-reaction B, Isocitrate hydro-lyase), EC 4.2.1.3
   Cis-Aconitate + H2O <-> Isocitrate  (cytosol)
   Genes: WP_010852981.1

8. Isocitrate dehydrogenase (NADP), EC 1.1.1.42
   Isocitrate + NADP+ <-> 2-Oxoglutarate + CO2 + NADPH  (cytosol)
   Genes: WP_010855912.1

9. 2-Oxogluterate dehydrogenase, EC 2.3.1.61
   2-Oxoglutarate + CoA + NAD+ -> CO2 + NADH + Succinyl-CoA  (cytosol)
   Genes: WP_010853827.1 and WP_010853828.1 and WP_010853829.1

10. 2 oxoglutarate decarboxylase, EC 4.1.1.71
   2-Oxoglutarate + H+ -> CO2 + Succinic semialdehyde  (cytosol)
   Genes: WP_010855020.1

11. Aconitase (half-reaction A, Citrate hydro-lyase), EC 4.2.1.3
   Citrate <-> Cis-Aconitate + H2O  (cytosol)
   Genes: WP_010852981.1

Subsystem: Citric Acid Cycle